# Inositol phosphate metabolism - Phosphitispora sp. TUW77
KEGG pathway phos00562
Organism: Phosphitispora sp. TUW77 (Prokaryotes > Bacteria > Clostridia > Phosphitispora)
The steps and any description are KEGG's general ones. This genome's genes are matched to them by orthology.
Only part of this genome's gene assignments is listed here.
Class: Metabolism > Carbohydrate metabolism

Reactions
* Glycerone phosphate => D-Glyceraldehyde 3-phosphate. D-Glyceraldehyde 3-phosphate <=> Glycerone phosphate (R01015, EC 5.3.1.1). Catalysed by triosephosphate isomerase (TIM): tpiA (ABFY19_12385).
